Gut microbiome atlas model msp_0303: Drug metabolism - other enzymes
Organism: unclassified Clostridiales 5 (metagenomic species pangenome msp_0303)
11 reactions.
The model file names no subsystems; reactions are grouped by the subsystem or pathway that their identifiers have in BiGG, VMH, KEGG or MetaCyc, so a group may be only a fragment of its pathway.

1. 5'-deoxy-5-fluorocytidine aminohydrolase (rxn11749), EC 3.5.4.5
   NH3 + Doxifluridine => H2O + H+ + 5'-Deoxy-5-fluorocytidine  (cytosol)

2. 5,6-dihydro-5-fluorouracil amidohydrolase (rxn11755), EC 3.5.2.2
   H2O + 5-Fluorodihydrouracil => H+ + 2-Fluoro-3-ureidopropionic acid  (cytosol)

3. 5-fluorouridine monophosphate:diphosphate (rxn11759), EC 2.4.2.10
   PRPP + 5-FU => PPi + 5-Fluorouridine monophosphate  (cytosol)

4. ATP:5-fluorouridine 5'-phosphotransferase (rxn11760), EC 2.7.1.48
   ATP + 5-Fluorouridine <=> ADP + 5-Fluorouridine monophosphate  (cytosol)

5. ATP:5-fluorodeoxyuridine 5'-phosphotransferase (rxn11761), EC 2.7.1.21
   ATP + Floxuridine => ADP + 5-Fluorodeoxyuridine monophosphate  (cytosol)

6. 6-thioinosine 5'-monophosphate:diphosphate (rxn11765), EC 2.4.2.8
   PRPP + Mercaptopurine <=> PPi + 6-Thioinosine 5'-monophosphate  (cytosol)

7. 6-thioinosine 5'-monophosphate:NAD+ oxidoreductase (rxn11768), EC 1.1.1.205
   H2O + NAD + 6-Thioinosine 5'-monophosphate <=> NADH + H+ + 6-Thioxanthine 5'-monophosphate  (cytosol)

8. 6-methylthiopurine 5'-monophosphate ribonucleotide:diphosphate (rxn11766), EC 2.4.2.8
   PRPP + 6-Methylmercaptopurine => PPi + 6-Methylthioinosine-5'-monophosphate  (cytosol)

9. 6-thioguanosine monophosphate:diphosphate (rxn11773), EC 2.4.2.8
   PRPP + Thioguanine <=> PPi + 6-Thioguanosine monophosphate  (cytosol)

10. 6-thioxanthine 5'-monophosphate:L-glutamine amido-ligase (rxn11772), EC 6.3.5.2
   PPi + AMP + L-Glutamate + H+ + 6-Thioguanosine monophosphate => H2O + ATP + L-Glutamine + 6-Thioxanthine 5'-monophosphate  (cytosol)

11. SN38 glucuronide glucuronosohydrolase (rxn11788), EC 3.2.1.31
   H2O + SN-38G => Glucuronate + SN-38  (cytosol)